Organism: Rhizorhabdus dicambivorans. Proteins placed by automatic annotation (unreviewed entries).

Sub-pathway: AMP from ADP
Step 1 of 1: adenylate kinase (EC 2.7.4.3). Genes: adk (COO09_17710, A0A2A4FRV1)
  AMP + ATP = 2 ADP [RHEA:12973]

Pathway: AMP biosynthesis via salvage pathway (purine metabolism) in Rhizorhabdus dicambivorans.
